# Cell division > DNA replication > preinitiation > Origin Recognition Complex (ORC) > component *(ORC4)

Organism: Solanum tuberosum
Source: MapMan bin assignment (Mercator4 v7, UniTato)

Genes assigned to this bin (1):
- Soltu.DM.05G004380

Identifier: 12.1.1.1.4
Parent bin: Cell division > DNA replication > preinitiation > Origin Recognition Complex (ORC)
